Organism: Solanum lycopersicum
Source: MapMan bin assignment (PLAZA 5.0)

Genes assigned to this bin (1):
- LOC101259142 (ribosome biogenesis protein BRX1 homolog 1)

MapMan bin: Protein biosynthesis > ribosome biogenesis > rRNA biosynthesis > ITS1 rRNA removal > assembly factor (BRX1)
Identifier: 17.1.1.8.1
Parent bin: Protein biosynthesis > ribosome biogenesis > rRNA biosynthesis > ITS1 rRNA removal
